A KEGG organism pathway
Organism: Aristolochia californica (Eukaryotes > Plants > other Core angiosperms > Birthwort family)
The steps and any description are KEGG's general ones. This genome's genes are matched to them by orthology.
Only part of this genome's gene assignments is listed here.

[Reaction sequence 1 (genes listed for only part of it)]
Step 1: Octanoyl-[acp] => [Lipoyl-carrier protein E2]-N6-octanoyl-L-lysine. Octanoyl-[acp] + Lipoyl-carrier protein E2 <=> [Lipoyl-carrier protein E2]-N6-octanoyl-L-lysine + Acyl-carrier protein (R12427, EC 2.3.1.181). Catalysed by lipoyl(octanoyl) transferase: 137962286.
Step 2: [Lipoyl-carrier protein E2]-N6-octanoyl-L-lysine => Enzyme N6-(dihydrolipoyl)lysine. Reaction R12423.
Step 3: From the substrate of step 1: Octanoyl-[acp] => [Glycine cleavage system H]-N6-octanoyl-L-lysine. Octanoyl-[acp] + Glycine cleavage system H <=> [Glycine cleavage system H]-N6-octanoyl-L-lysine + Acyl-carrier protein (R12428, EC 2.3.1.181). Catalysed by lipoyl(octanoyl) transferase: 137962286; lipoyl(octanoyl) transferase 2: 137951806.
Step 4: [Glycine cleavage system H]-N6-octanoyl-L-lysine => Dihydrolipoylprotein. Reaction R12424.

[Reaction sequence 2 (genes listed for only part of it)]
Step 1: Glycine + Lipoylprotein => [Protein]-S8-aminomethyldihydrolipoyllysine + CO2. Reaction R03425.
Step 2: [Protein]-S8-aminomethyldihydrolipoyllysine + Tetrahydrofolate <=> Dihydrolipoylprotein + 5,10-Methylenetetrahydrofolate + Ammonia (R04125, EC 2.1.2.10). Catalysed by glycine cleavage system T protein (aminomethyltransferase): 137953140.
Step 3: Dihydrolipoylprotein <=> Lipoylprotein. Dihydrolipoylprotein + NAD+ <=> Lipoylprotein + NADH + H+ (R03815, EC 1.8.1.4). Catalysed by dihydrolipoyl dehydrogenase: 137958801.
Step 4: From the substrate of step 2: Glycine + Tetrahydrofolate => Ammonia + 5,10-Methylenetetrahydrofolate. Glycine + Tetrahydrofolate + NAD+ <=> 5,10-Methylenetetrahydrofolate + Ammonia + CO2 + NADH + H+ (R01221, EC 1.4.1.27). Catalysed by dihydrolipoyl dehydrogenase: 137958801; glycine cleavage system T protein (aminomethyltransferase): 137953140; glycine cleavage system H protein: 137951934, 137953822, 137967170.

[Further reactions]
Pyruvate + Thiamin diphosphate => 2-(alpha-Hydroxyethyl)thiamine diphosphate. Pyruvate + Thiamin diphosphate <=> 2-(alpha-Hydroxyethyl)thiamine diphosphate + CO2 (R00014, EC 1.2.4.1). Catalysed by pyruvate dehydrogenase E1 component subunit alpha: 137934498, 137948787.
2-(alpha-Hydroxyethyl)thiamine diphosphate + Enzyme N6-(lipoyl)lysine <=> [Dihydrolipoyllysine-residue acetyltransferase] S-acetyldihydrolipoyllysine + Thiamin diphosphate (R03270, EC 1.2.4.1). Catalysed by pyruvate dehydrogenase E1 component subunit alpha: 137934498, 137948787.
[Dihydrolipoyllysine-residue acetyltransferase] S-acetyldihydrolipoyllysine => Acetyl-CoA + Enzyme N6-(dihydrolipoyl)lysine. Acetyl-CoA + Enzyme N6-(dihydrolipoyl)lysine <=> CoA + [Dihydrolipoyllysine-residue acetyltransferase] S-acetyldihydrolipoyllysine (R02569, EC 2.3.1.12). Catalysed by pyruvate dehydrogenase E2 component (dihydrolipoyllysine-residue acetyltransferase): 137958371.
Enzyme N6-(dihydrolipoyl)lysine <=> Enzyme N6-(lipoyl)lysine. Enzyme N6-(dihydrolipoyl)lysine + NAD+ <=> Enzyme N6-(lipoyl)lysine + NADH + H+ (R07618, EC 1.8.1.4). Catalysed by dihydrolipoyl dehydrogenase: 137958801.
Links Enzyme N6-(dihydrolipoyl)lysine + 2-Methylpropanoyl-CoA and [Dihydrolipoyllysine-residue (2-methylpropanoyl)transferase] S-(2-methylpropanoyl)dihydrolipoyllysine. 2-Methylpropanoyl-CoA + Enzyme N6-(dihydrolipoyl)lysine <=> CoA + [Dihydrolipoyllysine-residue (2-methylpropanoyl)transferase] S-(2-methylpropanoyl)dihydrolipoyllysine (R02662, EC 2.3.1.168). Catalysed by 2-oxoisovalerate dehydrogenase E2 component (dihydrolipoyl transacylase): 137958539.
Links Enzyme N6-(dihydrolipoyl)lysine + (S)-2-Methylbutanoyl-CoA and [Dihydrolipoyllysine-residue (2-methylpropanoyl)transferase] S-(2-methylbutanoyl)dihydrolipoyllysine. (S)-2-Methylbutanoyl-CoA + Enzyme N6-(dihydrolipoyl)lysine <=> CoA + [Dihydrolipoyllysine-residue (2-methylpropanoyl)transferase] S-(2-methylbutanoyl)dihydrolipoyllysine (R03174, EC 2.3.1.168). Catalysed by 2-oxoisovalerate dehydrogenase E2 component (dihydrolipoyl transacylase): 137958539.
Links Enzyme N6-(dihydrolipoyl)lysine + 3-Methylbutanoyl-CoA and [Dihydrolipoyllysine-residue (2-methylpropanoyl)transferase] S-(3-methylbutanoyl)dihydrolipoyllysine. 3-Methylbutanoyl-CoA + Enzyme N6-(dihydrolipoyl)lysine <=> CoA + [Dihydrolipoyllysine-residue (2-methylpropanoyl)transferase] S-(3-methylbutanoyl)dihydrolipoyllysine (R04097, EC 2.3.1.168). Catalysed by 2-oxoisovalerate dehydrogenase E2 component (dihydrolipoyl transacylase): 137958539.
2-Oxoglutarate + Thiamin diphosphate => 3-Carboxy-1-hydroxypropyl-ThPP. 2-Oxoglutarate + Thiamin diphosphate <=> 3-Carboxy-1-hydroxypropyl-ThPP + CO2 (R00621, EC 1.2.4.2). Catalysed by 2-oxoglutarate dehydrogenase E1 component: 137936425.
3-Carboxy-1-hydroxypropyl-ThPP + Enzyme N6-(lipoyl)lysine <=> [Dihydrolipoyllysine-residue succinyltransferase] S-succinyldihydrolipoyllysine + Thiamin diphosphate (R03316, EC 1.2.4.2). Catalysed by 2-oxoglutarate dehydrogenase E1 component: 137936425.
Links Thiamin diphosphate + 3-Methyl-2-oxobutanoic acid and 2-Methyl-1-hydroxypropyl-ThPP. 3-Methyl-2-oxobutanoic acid + Thiamin diphosphate <=> 2-Methyl-1-hydroxypropyl-ThPP + CO2 (R07599, EC 1.2.4.4). Catalysed by 2-oxoisovalerate dehydrogenase E1 component subunit alpha: 137945453; 2-oxoisovalerate dehydrogenase E1 component subunit beta: 137934413.
Links 2-Methyl-1-hydroxypropyl-ThPP + Enzyme N6-(lipoyl)lysine and Thiamin diphosphate + [Dihydrolipoyllysine-residue (2-methylpropanoyl)transferase] S-(2-methylpropanoyl)dihydrolipoyllysine. 2-Methyl-1-hydroxypropyl-ThPP + Enzyme N6-(lipoyl)lysine <=> [Dihydrolipoyllysine-residue (2-methylpropanoyl)transferase] S-(2-methylpropanoyl)dihydrolipoyllysine + Thiamin diphosphate (R07600, EC 1.2.4.4). Catalysed by 2-oxoisovalerate dehydrogenase E1 component subunit alpha: 137945453; 2-oxoisovalerate dehydrogenase E1 component subunit beta: 137934413.
Links Thiamin diphosphate + 4-Methyl-2-oxopentanoate and 3-Methyl-1-hydroxybutyl-ThPP. 4-Methyl-2-oxopentanoate + Thiamin diphosphate <=> 3-Methyl-1-hydroxybutyl-ThPP + CO2 (R07601, EC 1.2.4.4). Catalysed by 2-oxoisovalerate dehydrogenase E1 component subunit alpha: 137945453; 2-oxoisovalerate dehydrogenase E1 component subunit beta: 137934413.
Links 3-Methyl-1-hydroxybutyl-ThPP + Enzyme N6-(lipoyl)lysine and Thiamin diphosphate + [Dihydrolipoyllysine-residue (2-methylpropanoyl)transferase] S-(3-methylbutanoyl)dihydrolipoyllysine. 3-Methyl-1-hydroxybutyl-ThPP + Enzyme N6-(lipoyl)lysine <=> [Dihydrolipoyllysine-residue (2-methylpropanoyl)transferase] S-(3-methylbutanoyl)dihydrolipoyllysine + Thiamin diphosphate (R07602, EC 1.2.4.4). Catalysed by 2-oxoisovalerate dehydrogenase E1 component subunit alpha: 137945453; 2-oxoisovalerate dehydrogenase E1 component subunit beta: 137934413.
Links Thiamin diphosphate + (S)-3-Methyl-2-oxopentanoic acid and 2-Methyl-1-hydroxybutyl-ThPP. (S)-3-Methyl-2-oxopentanoic acid + Thiamin diphosphate <=> 2-Methyl-1-hydroxybutyl-ThPP + CO2 (R07603, EC 1.2.4.4). Catalysed by 2-oxoisovalerate dehydrogenase E1 component subunit alpha: 137945453; 2-oxoisovalerate dehydrogenase E1 component subunit beta: 137934413.
Links 2-Methyl-1-hydroxybutyl-ThPP + Enzyme N6-(lipoyl)lysine and Thiamin diphosphate + [Dihydrolipoyllysine-residue (2-methylpropanoyl)transferase] S-(2-methylbutanoyl)dihydrolipoyllysine. 2-Methyl-1-hydroxybutyl-ThPP + Enzyme N6-(lipoyl)lysine <=> [Dihydrolipoyllysine-residue (2-methylpropanoyl)transferase] S-(2-methylbutanoyl)dihydrolipoyllysine + Thiamin diphosphate (R07604, EC 1.2.4.4). Catalysed by 2-oxoisovalerate dehydrogenase E1 component subunit alpha: 137945453; 2-oxoisovalerate dehydrogenase E1 component subunit beta: 137934413.

This pathway is Lipoic acid metabolism - Aristolochia californica.
KEGG pathway acak00785
Class: Metabolism > Metabolism of cofactors and vitamins

[Modules complete in this genome]
Lipoic acid biosynthesis, plants and bacteria, octanoyl-ACP => dihydrolipoyl-E2/H (M00881)
Lipoic acid biosynthesis, eukaryotes, octanoyl-ACP => dihydrolipoyl-H (M00882)
